Glycine and Serine Metabolism in Leifsonia aquatica ATCC 14665
Subsystem of EMBL GEMs Leifsonia aquatica ATCC 14665, a genome-scale metabolic model of Leifsonia aquatica ATCC 14665. It holds 11 reactions and 14 genes.
The model file names no subsystems; reactions are grouped by the subsystem or pathway that their identifiers have in BiGG, VMH, KEGG or MetaCyc, so a group may be only a fragment of its pathway.

1. D-serine dehydrogenase
   Nicotinamide adenine dinucleotide phosphate + D-Serine <-> 2-Aminomalonate semialdehyde + H+ + Nicotinamide adenine dinucleotide phosphate - reduced  (cytosol)
   Genes: WP_039923249.1

2. L-serine dehydrogenase, EC 1.1.1.276
   Nicotinamide adenine dinucleotide phosphate + L-Serine <-> 2-Aminomalonate semialdehyde + H+ + Nicotinamide adenine dinucleotide phosphate - reduced  (cytosol)
   Genes: WP_021764012.1 or WP_039923249.1

3. Phosphoglycerate dehydrogenase, EC 1.1.1.95
   3-Phospho-D-glycerate + Nicotinamide adenine dinucleotide -> 3-Phosphohydroxypyruvate + H+ + Nicotinamide adenine dinucleotide - reduced  (cytosol)
   Genes: WP_021763264.1 or WP_021763593.1 or WP_021764948.1 or WP_081704032.1

4. Phosphoserine transaminase, EC 2.6.1.52
   3-Phosphohydroxypyruvate + L-Glutamate -> 2-Oxoglutarate + O-Phospho-L-serine  (cytosol)
   Genes: WP_039920648.1

5. Phosphoserine phosphatase (L-serine), EC 3.1.3.3
   H2O + O-Phospho-L-serine -> Phosphate + L-Serine  (cytosol)
   Genes: WP_021764431.1

6. Glycine hydroxymethyltransferase, reversible, EC 2.1.2.1
   L-Serine + 5,6,7,8-Tetrahydrofolate <-> Glycine + H2O + 5,10-Methylenetetrahydrofolate  (cytosol)
   Genes: WP_021765119.1

7. Glycine C-acetyltransferase, EC 2.3.1.37
   Acetyl-CoA + Glycine <-> L-2-Amino-3-oxobutanoate + Coenzyme A  (cytosol)
   Genes: WP_021762371.1

8. L-serine deaminase, EC 4.3.1.19
   L-Serine -> Ammonium + Pyruvate  (cytosol)
   Genes: WP_021762457.1 or WP_021765162.1

9. Sarcosine oxidase, EC 1.5.3.1
   H2O + O2 + Sarcosine -> Formaldehyde + Glycine + Hydrogen peroxide  (cytosol)
   Genes: WP_021764471.1

10. D-serine deaminase, EC 4.3.1.18
   D-Serine -> Ammonium + Pyruvate  (cytosol)
   Genes: WP_021762457.1

11. L-threonine dehydrogenase, EC 1.1.1.103
   Nicotinamide adenine dinucleotide + L-Threonine -> L-2-Amino-3-oxobutanoate + H+ + Nicotinamide adenine dinucleotide - reduced  (cytosol)
   Genes: WP_021762372.1

Genes: WP_039923249.1, WP_021765119.1, WP_021762371.1, WP_021764012.1, WP_021763264.1, WP_021763593.1, WP_021764948.1, WP_081704032.1, WP_039920648.1, WP_021764431.1, WP_021764471.1, WP_021762457.1, WP_021765162.1, WP_021762372.1